# Polycomb repressive complex - Falco rusticolus (gyrfalcon)
KEGG pathway frs03083
Organism: Falco rusticolus (gyrfalcon) (Eukaryotes > Animals > Birds > Falconiformes)
The steps and any description are KEGG's general ones. This genome's genes are matched to them by orthology.
Only part of this genome's gene assignments is listed here.
Class: Genetic Information Processing > Chromosome

## Genes
- SKP1 (119151991): S-phase kinase-associated protein 1 [K03094]
- MAX (119154377): Max protein [K04453]
- CREBBP (119147436): E1A/CREB-binding protein [K04498; EC 2.3.1.48]
- EP300 (119149380): E1A/CREB-binding protein [K04498; EC 2.3.1.48]
- TFDP1 (119142698): transcription factor Dp-1 [K04683]
- HDAC1 (119144857): histone deacetylase 1/2 [K06067; EC 3.5.1.98]
- HDAC2 (119149993): histone deacetylase 1/2 [K06067; EC 3.5.1.98]
- UBE2D3 (119144645): ubiquitin-conjugating enzyme E2 D [K06689; EC 2.3.2.23]
- UBE2D2 (119151974): ubiquitin-conjugating enzyme E2 D [K06689; EC 2.3.2.23]
- UBE2D1 (119153358): ubiquitin-conjugating enzyme E2 D [K06689; EC 2.3.2.23]
- YY1 (119150858): transcription factor YY [K09201]
- RNF2 (119155371): E3 ubiquitin-protein ligase RNF1/2 [K10695; EC 2.3.2.27]
- RBBP4 (119145014): histone-binding protein RBBP4 [K10752]
- EZH2 (119147480): [histone H3]-lysine27 N-trimethyltransferase EZH2 [K11430; EC 2.1.1.356]
- CBX7 (119148485): chromobox protein 7 [K11454]
- CBX8 (119155145): chromobox protein 8 [K11455]
- EED (119143082): polycomb protein EED [K11462]
- YAF2 (119148833): YY1-associated factor 2 [K11468]
- PCGF6 (119153202): polycomb group RING finger protein 6 [K11470]
- ASXL3 (119145072): additional sex combs-like protein [K11471]
- ASXL1 (119154611): additional sex combs-like protein [K11471]
- MTF2 (119155470): metal regulatory transcription factor 2 [K11485]
- PCGF5 (119153252): polycomb group RING finger protein 5 [K11489]
- USP7 (119145804): ubiquitin carboxyl-terminal hydrolase 7 [K11838; EC 3.4.19.12]
- TEX10 (119145616): pre-rRNA-processing protein IPI1 [K14827]
- WDR5 (119153668): COMPASS component SWD3 [K14963]
- EZH1 (119158909): [histone H3]-lysine27 N-trimethyltransferase EZH1 [K17451; EC 2.1.1.356]
- AUTS2 (119142317): autism susceptibility gene 2 protein [K23214]
- LCOR (119153189): ligand-dependent corepressor [K26260]
